Starch and sucrose metabolism - Mercurialis annua (annual mercury)
KEGG pathway mean00500
Organism: Mercurialis annua (annual mercury) (Eukaryotes > Plants > Eudicots > Spurge family)
Derived from the reference map by orthology, which does not show that the pathway is active here.
Only part of this genome's gene assignments is listed here.
Class: Metabolism > Carbohydrate metabolism

[Glycogen biosynthesis, glucose-1P => glycogen/starch (module M00854, complete in this genome)]
(1) D-Glucose 1-phosphate => UDP-glucose. UTP + D-Glucose 1-phosphate <=> Diphosphate + UDP-glucose (R00289, EC 2.7.7.9). Catalysed by UTP--glucose-1-phosphate uridylyltransferase: 126673573, 126677523.
(2) UDP-glucose => Amylose. UDP-glucose + Amylose <=> UDP + Amylose (R00292, EC 2.4.1.242). Catalysed by granule-bound starch synthase: 126679330, 126679336, 126685891.
(3) From the substrate of step 1: D-Glucose 1-phosphate => ADP-glucose. ATP + D-Glucose 1-phosphate <=> Diphosphate + ADP-glucose (R00948, EC 2.7.7.27). Catalysed by glucose-1-phosphate adenylyltransferase: 126653740, 126653989, 126655027, 126668038, 126682155, 126686209.
(4) ADP-glucose => Amylose. ADP-glucose + Amylose <=> ADP + Amylose (R02421, EC 2.4.1.21, 2.4.1.242). Catalysed by starch synthase: 126655341, 126655926, 126667757, 126677453, 126680137, 126687156; granule-bound starch synthase: 126679330, 126679336, 126685891.
(5) Amylose <=> Starch (R02110, EC 2.4.1.18). Catalysed by 1,4-alpha-glucan branching enzyme: 126669365, 126676941, 126682711.

[Glycogen degradation, glycogen => glucose-6P (module M00855, partly present)]
(1) Starch => D-Glucose 1-phosphate. Starch + Orthophosphate <=> Amylose + D-Glucose 1-phosphate (R02111, EC 2.4.1.1). Catalysed by glycogen phosphorylase: 126679473, 126679734, 126686494, 126687393; 4-alpha-glucanotransferase: 126655627, 126680095.
(2) D-Glucose 1-phosphate <=> D-Glucose 6-phosphate (R08639, EC 5.4.2.2). Catalysed by phosphoglucomutase: 126673167, 126682120.

[Further reactions]
* Starch => Maltodextrin. Starch + n H2O <=> (n+1) Maltodextrin (R11261, EC 3.2.1.68). Catalysed by isoamylase: 126653662, 126673946, 126688230.
* D-Glucose => D-Glucose 6-phosphate. ATP + D-Glucose <=> ADP + D-Glucose 6-phosphate (R00299, EC 2.7.1.1). Catalysed by hexokinase: 126655094, 126665440, 126667858, 126668179, 126668476, 126672000, 126682297.
* alpha,alpha-Trehalose => D-Glucose. alpha,alpha-Trehalose + H2O <=> 2 D-Glucose (R00010, EC 3.2.1.28). Catalysed by alpha,alpha-trehalase: 126679240.
* D-Glucose 6-phosphate <=> D-Fructose 6-phosphate (R00771, EC 5.3.1.9). Catalysed by glucose-6-phosphate isomerase: 126660945, 126668824.
* UDP-glucose + D-Glucose 6-phosphate => alpha,alpha'-Trehalose 6-phosphate. UDP-glucose + alpha-D-Glucose 6-phosphate <=> UDP + alpha,alpha'-Trehalose 6-phosphate (R02737, EC 2.4.1.15). Catalysed by trehalose 6-phosphate synthase/phosphatase: 126667830, 126670023, 126672120, 126673266, 126680221, 126681040, 126681261, 126686803.
* alpha,alpha'-Trehalose 6-phosphate => alpha,alpha-Trehalose. alpha,alpha'-Trehalose 6-phosphate + H2O <=> alpha,alpha-Trehalose + Orthophosphate (R02778, EC 3.1.3.12). Catalysed by trehalose 6-phosphate phosphatase: 126657717, 126668125, 126673856, 126674073, 126678294; trehalose 6-phosphate synthase/phosphatase: 126667830, 126670023, 126672120, 126673266, 126680221, 126681040, 126681261, 126686803.
* Cellobiose => D-Glucose. Cellobiose + H2O <=> 2 D-Glucose (R00306, EC 3.2.1.21). Catalysed by beta-glucosidase: 126653527, 126653604, 126654596, 126657509, 126657511, 126660304, 126660305, 126660503, 126660509, 126660664, 126660880, 126661007, 126661451, 126662162, 126662297, 126666196, 126667080, 126671631, 126672086, 126673810, 126674482, 126674484, 126674485, 126674486, 126676987, 126677103, 126677104, 126678511, 126680103, 126680104, 126686649, 126686651, 130014475, 130014673; beta-glucosidase: 126665489, 126667436, 126671862, 126671863, 126682245, 126687416; beta-glucosidase: 126659259, 126659333, 126662276, 126670359.
* Cellulose => Cellodextrin. Cellulose + H2O <=> Cellulose + Cellodextrin (R11307, EC 3.2.1.4). Catalysed by endoglucanase: 126654129, 126655183, 126655557, 126656853, 126660974, 126666113, 126666994, 126667261, 126672346, 126676314, 126676825, 126677180, 126677186, 126678169, 126679934, 126680190, 126682124, 126685728.
* Cellodextrin => Cellobiose + D-Glucose. Cellodextrin + (n-2) H2O <=> (n-2) D-Glucose + Cellobiose (R02887, EC 3.2.1.21). Catalysed by beta-glucosidase: 126653527, 126653604, 126654596, 126657509, 126657511, 126660304, 126660305, 126660503, 126660509, 126660664, 126660880, 126661007, 126661451, 126662162, 126662297, 126666196, 126667080, 126671631, 126672086, 126673810, 126674482, 126674484, 126674485, 126674486, 126676987, 126677103, 126677104, 126678511, 126680103, 126680104, 126686649, 126686651, 130014475, 130014673; beta-glucosidase: 126665489, 126667436, 126671862, 126671863, 126682245, 126687416; beta-glucosidase: 126659259, 126659333, 126662276, 126670359.
* Cellodextrin <=> Cellobiose (R11308, EC 3.2.1.4). Catalysed by endoglucanase: 126654129, 126655183, 126655557, 126656853, 126660974, 126666113, 126666994, 126667261, 126672346, 126676314, 126676825, 126677180, 126677186, 126678169, 126679934, 126680190, 126682124, 126685728.
* ADP-glucose => D-Glucose 1-phosphate. ADP-glucose + H2O <=> AMP + D-Glucose 1-phosphate (R00951, EC 3.6.1.21). Catalysed by ADP-sugar diphosphatase: 126677116.
* Starch <=> Dextrin + Maltose (R02112, EC 3.2.1.1, 3.2.1.2). Catalysed by alpha-amylase: 126661684, 126672271, 126677215, 126686432; beta-amylase: 126655581, 126668989, 126673385, 126682161, 126686440, 126688030.
* Maltose => D-Glucose. Maltose + H2O <=> 2 D-Glucose (R00028, EC 3.2.1.20). Catalysed by alpha-glucosidase: 126673363, 126675372.
* Maltose => D-Glucose + Amylose. Amylose + n D-Glucose <=> n Maltose (R05196, EC 2.4.1.25). Catalysed by 4-alpha-glucanotransferase: 126655627, 126680095.
* Maltodextrin => Maltose. Maltodextrin + H2O <=> Maltose (R11262, EC 3.2.1.1, 3.2.1.2). Catalysed by alpha-amylase: 126661684, 126672271, 126677215, 126686432; beta-amylase: 126655581, 126668989, 126673385, 126682161, 126686440, 126688030.
* UDP-glucose => D-Glucose 1-phosphate. UDP-glucose + H2O <=> UMP + D-Glucose 1-phosphate (R00287, EC 3.6.1.9). Catalysed by ectonucleotide pyrophosphatase/phosphodiesterase family member 1/3: 126669244, 126682666.
* UDP-glucose => Sucrose 6'-phosphate. UDP-glucose + D-Fructose 6-phosphate <=> UDP + Sucrose 6'-phosphate (R00766, EC 2.4.1.14). Catalysed by sucrose-phosphate synthase: 126666161, 126670010, 126670254, 126682936.
* Sucrose 6'-phosphate => Sucrose. Sucrose 6'-phosphate + H2O <=> Sucrose + Orthophosphate (R00805, EC 3.1.3.24). Catalysed by sucrose-6-phosphatase: 126678221.
* Sucrose => D-Glucose + D-Fructose. Sucrose + H2O <=> D-Fructose + D-Glucose (R00801, EC 3.2.1.20, 3.2.1.26). Catalysed by alpha-glucosidase: 126673363, 126675372; beta-fructofuranosidase: 126673776, 126677368, 126677369, 126677540, 126678080, 126678081, 126681210; beta-fructofuranosidase: 126660686, 126663794, 126665157, 126667593, 126673277, 126682673, 126685883.
* D-Fructose => D-Fructose 6-phosphate. ATP + D-Fructose <=> ADP + D-Fructose 6-phosphate (R00760, EC 2.7.1.1, 2.7.1.4). Catalysed by hexokinase: 126655094, 126665440, 126667858, 126668179, 126668476, 126672000, 126682297; fructokinase: 126653727, 126655002, 126662302, 126674561, 126677779.
* D-Fructose + UDP-glucose => Sucrose. UDP-glucose + D-Fructose <=> UDP + Sucrose (R00806, EC 2.4.1.13). Catalysed by sucrose synthase: 126666977, 126673649, 126676886, 126685727.
* Sucrose 6-phosphate => D-Fructose + D-Glucose 6-phosphate. Sucrose 6-phosphate + H2O <=> D-Fructose + D-Glucose 6-phosphate (R03921, EC 3.2.1.26). Catalysed by beta-fructofuranosidase: 126673776, 126677368, 126677369, 126677540, 126678080, 126678081, 126681210; beta-fructofuranosidase: 126660686, 126663794, 126665157, 126667593, 126673277, 126682673, 126685883.
* 1,3-beta-D-Glucan => D-Glucose. 1,3-beta-D-Glucan + H2O <=> D-Glucose + 1,3-beta-D-Glucan (R00308, EC 3.2.1.39). Catalysed by glucan endo-1,3-beta-glucosidase 1/2/3: 126653757, 126679007, 126680730; glucan endo-1,3-beta-glucosidase 4: 126670731; glucan endo-1,3-beta-glucosidase 5/6: 126667893.
* beta-D-Glucoside => D-Glucose. beta-D-Glucoside + H2O <=> D-Glucose + ROH (R03527, EC 3.2.1.21). Catalysed by beta-glucosidase: 126653527, 126653604, 126654596, 126657509, 126657511, 126660304, 126660305, 126660503, 126660509, 126660664, 126660880, 126661007, 126661451, 126662162, 126662297, 126666196, 126667080, 126671631, 126672086, 126673810, 126674482, 126674484, 126674485, 126674486, 126676987, 126677103, 126677104, 126678511, 126680103, 126680104, 126686649, 126686651, 130014475, 130014673; beta-glucosidase: 126665489, 126667436, 126671862, 126671863, 126682245, 126687416; beta-glucosidase: 126659259, 126659333, 126662276, 126670359.

[Modules complete in this genome]
* Glycogen biosynthesis, glucose-1P => glycogen/starch (M00854)
